Glycerolipid metabolism in Aeromonas bestiarum
Subsystem of Aeromonas_bestiarum_S6_bc6_testmultiplegenomes (TheMEMOLab/SalmonMicrobialGenomeAtlas_SMGA), a genome-scale metabolic model of Aeromonas bestiarum. It holds 4 reactions and 8 genes.
The model file names no subsystems; reactions are grouped by the subsystem or pathway that their identifiers have in BiGG, VMH, KEGG or MetaCyc, so a group may be only a fragment of its pathway.

- ATP + Glycerol -> H+ + ADP + Glycerol 3-phosphate in the cytosol. ATP glycerol 3 phosphotransferase (EC 2.7.1.30), encoded by Aeromonas_bestiarum_S6_bc6__testmultiplegenomes.RAST.CDS.1990.
- NAD+ + Glycerol <-> H+ + NADH + Dihydroxyacetone in the cytosol. glycerol NAD plus 2 oxidoreductase (EC 1.1.1.6), encoded by Aeromonas_bestiarum_S6_bc6__testmultiplegenomes.RAST.CDS.3336.
- NAD+ + Glycerol <-> H+ + NADH + D-Glyceraldehyde in the cytosol. Glycerol NAD plus oxidoreductase (EC 1.1.1.-, 1.1.1.1, 1.1.1.21), encoded by Aeromonas_bestiarum_S6_bc6__testmultiplegenomes.RAST.CDS.885 or Aeromonas_bestiarum_S6_bc6__testmultiplegenomes.RAST.CDS.425 or Aeromonas_bestiarum_S6_bc6__testmultiplegenomes.RAST.CDS.4700.
- H2O + NAD+ + D-Glyceraldehyde -> 2 H+ + NADH + glyc_R in the cytosol. D Glyceraldehyde NAD plus oxidoreductase (EC 1.2.1.3), encoded by Aeromonas_bestiarum_S6_bc6__testmultiplegenomes.RAST.CDS.3806 or Aeromonas_bestiarum_S6_bc6__testmultiplegenomes.RAST.CDS.200 or Aeromonas_bestiarum_S6_bc6__testmultiplegenomes.RAST.CDS.2181.